# Tyrosine metabolism - Methylocystis iwaonis
KEGG pathway miwa00350
Organism: Methylocystis iwaonis (Prokaryotes > Bacteria > Alphaproteobacteria > Methylocystis)
The steps and any description are KEGG's general ones. This genome's genes are matched to them by orthology.
Class: Metabolism > Amino acid metabolism

Tyrosine degradation, tyrosine => homogentisate (module M00044, partly present):
1) L-Tyrosine <=> 3-(4-Hydroxyphenyl)pyruvate. L-Tyrosine + 2-Oxoglutarate <=> 3-(4-Hydroxyphenyl)pyruvate + L-Glutamate (R00734, EC 2.6.1.1, 2.6.1.9). Catalysed by aspartate aminotransferase: aatA (SS37A_17940); histidinol-phosphate aminotransferase: hisC2 (SS37A_29640).
2) 3-(4-Hydroxyphenyl)pyruvate => Homogentisate. 3-(4-Hydroxyphenyl)pyruvate + Oxygen <=> Homogentisate + CO2 (R02521, EC 1.13.11.27). Catalysed by 4-hydroxyphenylpyruvate dioxygenase: SS37A_31200.
3) Homogentisate => 4-Maleylacetoacetate. Homogentisate + Oxygen <=> 4-Maleylacetoacetate (R02519, EC 1.13.11.5). Catalysed by homogentisate 1,2-dioxygenase: hmgA (SS37A_31190).
4) 4-Maleylacetoacetate <=> 4-Fumarylacetoacetate (R03181, EC 5.2.1.2). Catalysed by maleylacetoacetate isomerase: SS37A_31210.
5) 4-Fumarylacetoacetate => Acetoacetate + Fumarate. Acetoacetate + Fumarate <=> 4-Fumarylacetoacetate + H2O (R01364, EC 3.7.1.2). Catalysed by fumarylacetoacetate (FAA) hydrolase: SS37A_31180.

Further reactions:
* 3,4-Dihydroxy-L-phenylalanine => Dopamine. 3,4-Dihydroxy-L-phenylalanine <=> Dopamine + CO2 (R02080, EC 4.1.1.28). Catalysed by aromatic-L-amino-acid/L-tryptophan decarboxylase: SS37A_00210.
* L-Tyrosine => Tyramine. L-Tyrosine <=> Tyramine + CO2 (R00736, EC 4.1.1.28). Catalysed by aromatic-L-amino-acid/L-tryptophan decarboxylase: SS37A_00210.
* 3-Fumarylpyruvate => Pyruvate + Fumarate. 3-Fumarylpyruvate + H2O <=> Fumarate + Pyruvate (R01085, EC 3.7.1.20). Catalysed by fumarylpyruvate hydrolase: SS37A_00220.
* Succinate semialdehyde => Succinate. Succinate semialdehyde + NAD+ + H2O <=> Succinate + NADH + H+ (R00713, EC 1.2.1.16). Catalysed by succinate-semialdehyde dehydrogenase / glutarate-semialdehyde dehydrogenase: gabD (SS37A_22290).
* Succinate semialdehyde => Succinate. Succinate semialdehyde + NADP+ + H2O <=> Succinate + NADPH + H+ (R00714, EC 1.2.1.16, 1.2.1.79). Catalysed by succinate-semialdehyde dehydrogenase / glutarate-semialdehyde dehydrogenase: gabD.
* 3,4-Dihydroxyphenylethyleneglycol <=> 3,4-Dihydroxymandelaldehyde. 3,4-Dihydroxyphenylethyleneglycol + NAD+ <=> 3,4-Dihydroxymandelaldehyde + NADH + H+ (R04880, EC 1.1.1.1). Catalysed by alcohol dehydrogenase, propanol-preferring: SS37A_34210.
